Cell cycle - Caulobacter - Sphingomonas nostoxanthinifaciens
KEGG pathway snos04112
Organism: Sphingomonas nostoxanthinifaciens (Prokaryotes > Bacteria > Alphaproteobacteria > Sphingomonas)
Genes are placed on KEGG's reference pathway by orthology. The organism may not use every step.
Only part of this genome's gene assignments is listed here.
Class: Cellular Processes > Cell growth and death

Genes:
  lon (K8P63_14140): ATP-dependent Lon protease [K01338; EC 3.4.21.53]
  dnaA (K8P63_10185): chromosomal replication initiator protein [K02313]
  murG (K8P63_01630): UDP-N-acetylglucosamine--N-acetylmuramyl-(pentapeptide) pyrophosphoryl-undecaprenol N-acetylglucosamine transferase [K02563; EC 2.4.1.227]
  ftsZ (K8P63_01660): cell division protein FtsZ [K03531]
  clpX (K8P63_18740): ATP-dependent Clp protease ATP-binding subunit ClpX [K03544]
  ftsA (K8P63_01655): cell division protein FtsA [K03590]
  rseP (K8P63_03935): regulator of sigma E protease [K11749; EC 3.4.24.-]
  K8P63_08670: response regulator [K13587; EC 2.7.13.3]
